MapMan bin: Chromatin organisation > nucleosome remodeling > SWR1 chromatin remodeling complex
Species: Carpinus fangiana
Database: MapMan bin assignment (PLAZA 5.0)
Identifier: 12.4.4
Parent bin: Chromatin organisation > nucleosome remodeling
Child terms with annotated genes: Chromatin organisation > nucleosome remodeling > SWR1 chromatin remodeling complex > ATPase component PIE1 (1); Chromatin organisation > nucleosome remodeling > SWR1 chromatin remodeling complex > component SWC6 (1); Chromatin organisation > nucleosome remodeling > SWR1 chromatin remodeling complex > methylation reader component MBD9 (2); Chromatin organisation > nucleosome remodeling > SWR1 chromatin remodeling complex > SWR1/NuA4-complexes shared module (2)

Chromatin organisation > nucleosome remodeling > SWR1 chromatin remodeling complex > ATPase component PIE1 (1):
- Cfa023119

Chromatin organisation > nucleosome remodeling > SWR1 chromatin remodeling complex > component SWC6 (1):
Cfa011776

Chromatin organisation > nucleosome remodeling > SWR1 chromatin remodeling complex > methylation reader component MBD9 (2):
Cfa007435 Cfa009137

Chromatin organisation > nucleosome remodeling > SWR1 chromatin remodeling complex > SWR1/NuA4-complexes shared module (2):
Cfa006964, Cfa022451
